23S rRNA modification in Basilea psittacipulmonis DSM 24701

Genome GCF_000743945.1 (Betaproteobacteria); 7 of 12 orthologous groups present.

- RlmE, 23S rRNA U2552 (ribose-2'-O)-methylase RlmE/FtsJ (COG0293; EC 2.1.1.166): IX83_RS05975 (WP_038500273.1, 211 aa)
  uridine(2552) in 23S rRNA + S-adenosyl-L-methionine = 2'-O-methyluridine(2552) in 23S rRNA + S-adenosyl-L-homocysteine + H(+)
- RlmH, 23S rRNA pseudoU1915 N3-methylase RlmH (COG1576; EC 2.1.1.177): IX83_RS04835 (WP_038499807.1, 156 aa)
  pseudouridine(1915) in 23S rRNA + S-adenosyl-L-methionine = N(3)-methylpseudouridine(1915) in 23S rRNA + S-adenosyl-L-homocysteine + H(+)
- RlmJ, 23S rRNA A2030 N6-methylase RlmJ (COG2961; EC 2.1.1.266): IX83_RS03975 (WP_038499474.1, 278 aa)
  adenosine(2030) in 23S rRNA + S-adenosyl-L-methionine = N(6)-methyladenosine(2030) in 23S rRNA + S-adenosyl-L-homocysteine + H(+)
- RlmL, 23S rRNA G2445 N2-methylase RlmL (COG0116; EC 2.1.1.173): IX83_RS02375 (WP_051919102.1, 488 aa)
  guanosine(2445) in 23S rRNA + S-adenosyl-L-methionine = N(2)-methylguanosine(2445) in 23S rRNA + S-adenosyl-L-homocysteine + H(+)
- RlmN, 23S rRNA A2503 and tRNA A37 adenine C2-methylase RlmN (COG0820; EC 2.1.1.192): IX83_RS04350 (WP_077315850.1, 384 aa)
  (1) adenosine(2503) in 23S rRNA + 2 reduced [2Fe-2S]-[ferredoxin] + 2 S-adenosyl-L-methionine = 2-methyladenosine(2503) in 23S rRNA + 5'-deoxyadenosine + L-methionine + 2 oxidized [2Fe-2S]-[ferredoxin] + S-adenosyl-L-homocysteine. (2) adenosine(37) in tRNA + 2 reduced [2Fe-2S]-[ferredoxin] + 2 S-adenosyl-L-methionine = 2-methyladenosine(37) in tRNA + 5'-deoxyadenosine + L-methionine + 2 oxidized [2Fe-2S]-[ferredoxin] + S-adenosyl-L-homocysteine
- RlhA, 23S rRNA C2501 and tRNA U34 5'-hydroxylation protein RlhA/YrrN/YrrO (COG0826): IX83_RS03425 (WP_038499211.1, 460 aa)
- RluA, 23S rRNA- or tRNA-specific pseudouridine synthase RluA (COG0564; EC 5.4.99.28;EC 5.4.99.29): IX83_RS00160 (WP_236620611.1, 312 aa), IX83_RS01780 (WP_162273006.1, 310 aa), IX83_RS07800 (WP_038501093.1, 322 aa)
  uridine(32) in tRNA = pseudouridine(32) in tRNA; uridine(746) in 23S rRNA = pseudouridine(746) in 23S rRNA
Not found in this genome: RlmF (COG3129), RlmK (COG1092), RlmM (COG2933), MrnC (COG1939), YhaM (COG3481)
